Beta-ketoadipate pathway in Massilia horti

Class: Aromatic compound metabolism. Proteins placed by automatic annotation (unreviewed entries).

Sub-pathway: 5-oxo-4,5-dihydro-2-furylacetate from catechol
Step 1 of 3: catechol 1,2-dioxygenase (EC 1.13.11.1). Genes: catA (E4O92_08150, A0A4Y9T690)
  catechol + O2 = cis,cis-muconate + 2 H(+) [RHEA:23852]
Step 3 of 3: muconolactone Delta-isomerase (EC 5.3.3.4). Genes: catC (E4O92_08145, A0A4Y9T1M1)
  (S)-muconolactone = (4,5-dihydro-5-oxofuran-2-yl)-acetate [RHEA:12348]
